Organism: Lotus japonicus
Source: MapMan bin assignment (MapMan store resource 543)

Genes assigned to this bin (1):
- lotjagi2g1v0211400

MapMan bin: Lipid metabolism > phytosterol metabolism > plant sterol pathway > sterol delta8-delta7 isomerase
Identifier: 5.5.1.4
Parent bin: Lipid metabolism > phytosterol metabolism > plant sterol pathway
